# 676725950 targets

Organism: Sisymbrium irio
Source: PlantRegMap
Method: promoter scan with the factor's binding motif, no further support

Genes with the motif in their promoter (1534):
676695156, 676695248, 676695278, 676695380, 676695488, 676695510, 676695538, 676695654, 676695664, 676695672, 676695798, 676695838, 676695934, 676696124, 676696128, 676696312, 676696434, 676696698, 676696812, 676696822, 676696924, 676696936, 676697016, 676697038, 676697102,
676697124, 676697130, 676697186, 676697218, 676697334, 676697446, 676697464, 676697578, 676697588, 676697630, 676697678, 676697700, 676697738, 676697870, 676697888, 676697900, 676697946, 676698034, 676698096, 676698178, 676698228, 676698254, 676698382, 676698462, 676698558,
676698606, 676698648, 676698740, 676698944, 676699058, 676699116, 676699166, 676699192, 676699304, 676699326, 676699342, 676699712, 676699750, 676699814, 676699820, 676699878, 676699924, 676699976, 676700224, 676700258, 676700294, 676700392, 676700580, 676700612, 676700674,
676700676, 676700704, 676701066, 676701074, 676701138, 676701228, 676701236, 676701354, 676701400, 676701468, 676701574, 676701596, 676701700, 676701706, 676701808, 676702070, 676702150, 676702156, 676702168, 676702186, 676702200, 676702234, 676702240, 676702284, 676702310,
676702342, 676702428, 676702464, 676702520, 676702610, 676702634, 676702696, 676702806, 676702974, 676702990, 676702998, 676703156, 676703240, 676703408, 676703606, 676703622, 676703624, 676703740, 676703810, 676703842, 676703900, 676703958, 676704138, 676704220, 676704272,
676704284, 676704286, 676704566, 676704586, 676704626, 676704636, 676704694, 676704732, 676704788, 676704884, 676705046, 676705100, 676705110, 676705168, 676705330, 676705362, 676705394, 676705420, 676705520, 676705584, 676705596, 676705602, 676705674, 676705730, 676705804,
676705840, 676705892, 676706140, 676706228, 676706300, 676706336, 676706432, 676706440, 676706532, 676706568, 676706606, 676706690, 676706746, 676706806, 676706868, 676706878, 676707018, 676707034, 676707036, 676707074, 676707194, 676707412, 676707478, 676707508, 676707528,
676707570, 676707620, 676707626, 676707732, 676707744, 676707854, 676707958, 676707968, 676707970, 676707982, 676708034, 676708040, 676708064, 676708096, 676708102, 676708146, 676708182, 676708188, 676708192, 676708212, 676708326, 676708412, 676708464, 676708508, 676708526,
676708614, 676708814, 676708868, 676708870, 676708878, 676708930, 676708996, 676709000, 676709068, 676709076, 676709136, 676709216, 676709246, 676709258, 676709304, 676709312, 676709336, 676709338, 676709444, 676709580, 676709628, 676709694, 676709754, 676709794, 676709874,
676709916, 676709984, 676710008, 676710016, 676710020, 676710154, 676710158, 676710170, 676710216, 676710220, 676710392, 676710772, 676710830, 676710986, 676711006, 676711112, 676711114, 676711206, 676711348, 676711440, 676711488, 676711512, 676711526, 676711596, 676711600,
676711622, 676711764, 676711860, 676712014, 676712108, 676712162, 676712240, 676712288, 676712318, 676712590, 676712608, 676712636, 676712716, 676712724, 676712854, 676712868, 676712908, 676713128, 676713382, 676713396, 676713522, 676713588, 676713594, 676713738, 676713842,
676713952, 676714016, 676714058, 676714218, 676714232, 676714290, 676714354, 676714408, 676714414, 676714468, 676714518, 676714572, 676714582, 676714658, 676714664, 676714712, 676714776, 676714830, 676714848, 676714850, 676715148, 676715166, 676715194, 676715204, 676715230,
676715248, 676715280, 676715326, 676715358, 676715360, 676715376, 676715424, 676715454, 676715468, 676715490, 676715538, 676715636, 676715940, 676715944, 676715988, 676716078, 676716104, 676716132, 676716134, 676716170, 676716230, 676716482, 676716486, 676716514, 676716538,
676716672, 676716810, 676716936, 676717036, 676717068, 676717070, 676717306, 676717478, 676717664, 676717710, 676717756, 676717766, 676717776, 676717934, 676717942, 676717976, 676718150, 676718168, 676718190, 676718196, 676718246, 676718268, 676718340, 676718566, 676718654,
676718722, 676718848, 676718912, 676718944, 676718950, 676718974, 676719054, 676719128, 676719264, 676719272, 676719276, 676719322, 676719340, 676719420, 676719430, 676719480, 676719626, 676719716, 676719722, 676719846, 676719904, 676719976, 676720202, 676720226, 676720410,
676720504, 676720510, 676720580, 676720658, 676720742, 676720822, 676720840, 676720842, 676720920, 676720952, 676721150, 676721218, 676721280, 676721282, 676721330, 676721466, 676721484, 676721488, 676721506, 676721516, 676721548, 676721618, 676721840, 676721888, 676721998,
676722002, 676722158, 676722272, 676722286, 676722350, 676722352, 676722356, 676722480, 676722498, 676722586, 676722588, 676722768, 676722770, 676722778, 676722802, 676722934, 676722990, 676723010, 676723068, 676723144, 676723200, 676723260, 676723446, 676723454, 676723554,
676723646, 676723648, 676723708, 676723842, 676723844, 676723894, 676723896, 676724056, 676724080, 676724170, 676724254, 676724256, 676724414, 676724464, 676724476, 676724614, 676724656, 676724728, 676724752, 676724880, 676724902, 676725044, 676725078, 676725220, 676725476,
676725532, 676725584, 676725624, 676725814, 676726134, 676726246, 676726302, 676726370, 676726412, 676726596, 676726616, 676726666, 676726680, 676726800, 676726826, 676726828, 676726838, 676726852, 676726892, 676726948, 676726978, 676726994, 676727210, 676727276, 676727362,
676727508, 676727560, 676727666, 676727714, 676727774, 676727800, 676727932, 676727956, 676728004, 676728036, 676728038, 676728050, 676728362, 676728370, 676728402, 676728502, 676728626, 676728628, 676728742, 676728862, 676728876, 676728956, 676729076, 676729126, 676729128,
676729166, 676729202, 676729210, 676729218, 676729448, 676729600, 676729806, 676729838, 676729956, 676729962, 676729990, 676730002, 676730010, 676730016, 676730044, 676730064, 676730134, 676730246, 676730476, 676730658, 676730676, 676730710, 676730716, 676730740, 676731020,
676731100, 676731134, 676731168, 676731208, 676731268, 676731352, 676731638, 676731728, 676731746, 676731756, 676731862, 676731914, 676731918, 676731970, 676732002, 676732222, 676732296, 676732386, 676732398, 676732500, 676732642, 676732664, 676732692, 676732776, 676732856,
676732868, 676732882, 676733154, 676733168, 676733204, 676733240, 676733274, 676733292, 676733320, 676733342, 676733344, 676733360, 676733424, 676733462, 676733500, 676733774, 676733858, 676733922, 676733932, 676733934, 676734114, 676734166, 676734178, 676734350, 676734354,
676734422, 676734456, 676734462, 676734490, 676734496, 676734620, 676734738, 676734844, 676734862, 676734864, 676735000, 676735014, 676735178, 676735186, 676735250, 676735298, 676735356, 676735362, 676735384, 676735394, 676735408, 676735464, 676735584, 676735628, 676735654,
676735912, 676735944, 676736220, 676736302, 676736306, 676736340, 676736346, 676736438, 676736506, 676736508, 676736632, 676736752, 676736810, 676736820, 676736822, 676736892, 676737112, 676737114, 676737184, 676737190, 676737232, 676737328, 676737334, 676737344, 676737442,
676737474, 676737556, 676737632, 676737718, 676737796, 676737798, 676737850, 676737950, 676737976, 676738108, 676738232, 676738362, 676738372, 676738384, 676738388, 676738428, 676738582, 676738696, 676738728, 676738856, 676738866, 676738938, 676739020, 676739138, 676739170,
676739172, 676739320, 676739346, 676739518, 676739524, 676739530, 676739694, 676739748, 676739752, 676739826, 676739866, 676740094, 676740130, 676740228, 676740230, 676740288, 676740322, 676740342, 676740418, 676740442, 676740446, 676740492, 676740512, 676740524, 676740634,
676740712, 676740724, 676740738, 676740746, 676740784, 676740792, 676740802, 676740830, 676740838, 676740872, 676740906, 676740930, 676740962, 676741066, 676741122, 676741166, 676741174, 676741202, 676741214, 676741286, 676741292, 676741674, 676741694, 676741754, 676741766,
676741804, 676741820, 676741926, 676742018, 676742162, 676742336, 676742386, 676742530, 676742594, 676742610, 676742644, 676742822, 676742880, 676742904, 676743006, 676743060, 676743076, 676743094, 676743126, 676743168, 676743234, 676743236, 676743264, 676743448, 676743528,
676743574, 676743582, 676743628, 676743630, 676743652, 676743700, 676743788, 676743996, 676744142, 676744146, 676744178, 676744190, 676744308, 676744322, 676744380, 676744400, 676744412, 676744418, 676744424, 676744746, 676744766, 676744824, 676744868, 676744970, 676745006,
676745096, 676745178, 676745208, 676745254, 676745268, 676745354, 676745440, 676745502, 676745626, 676745890, 676746040, 676746112, 676746126, 676746228, 676746484, 676746486, 676746518, 676746606, 676746620, 676746744, 676746790, 676746802, 676746826, 676746872, 676747184,
676747302, 676747340, 676747440, 676747442, 676747468, 676747480, 676747526, 676747542, 676747588, 676747604, 676747662, 676747664, 676747728, 676748164, 676748174, 676748182, 676748208, 676748258, 676748300, 676748378, 676748380, 676748390, 676748458, 676748574, 676748612,
676748666, 676748668, 676748702, 676748750, 676748752, 676748872, 676748954, 676748964, 676749094, 676749132, 676749452, 676749488, 676749648, 676749652, 676749780, 676749848, 676750248, 676750430, 676750434, 676750522, 676750562, 676750586, 676750806, 676750834, 676750936,
676750958, 676750996, 676751008, 676751186, 676751272, 676751410, 676751528, 676751594, 676751616, 676751662, 676751696, 676751706, 676751732, 676751768, 676752046, 676752116, 676752132, 676752168, 676752196, 676752204, 676752206, 676752372, 676752374, 676752390, 676752398,
676752460, 676752500, 676752540, 676752632, 676752684, 676752752, 676752858, 676752868, 676752968, 676752978, 676753040, 676753118, 676753152, 676753208, 676753336, 676753370, 676753412, 676753416, 676753420, 676753428, 676753462, 676753814, 676753892, 676753930, 676753938,
676753964, 676753976, 676754008, 676754030, 676754106, 676754108, 676754126, 676754250, 676754348, 676754512, 676754602, 676754608, 676754614, 676754638, 676754874, 676754898, 676755016, 676755136, 676755236, 676755242, 676755290, 676755356, 676755408, 676755474, 676755540,
676755580, 676755678, 676755688, 676755692, 676755710, 676755720, 676755882, 676755966, 676755968, 676756052, 676756076, 676756080, 676756082, 676756100, 676756142, 676756160, 676756172, 676756206, 676756218, 676756264, 676756274, 676756366, 676756376, 676756494, 676756514,
676756678, 676756740, 676756754, 676756768, 676756906, 676756926, 676757058, 676757118, 676757146, 676757258, 676757260, 676757332, 676757428, 676757576, 676757652, 676757774, 676757780, 676757896, 676758052, 676758054, 676758148, 676758232, 676758330, 676758332, 676758446,
676758450, 676758452, 676758728, 676758880, 676758974, 676758982, 676759232, 676759294, 676759360, 676759382, 676759390, 676759400, 676759456, 676759576, 676759678, 676759706, 676759750, 676759912, 676759920, 676759982, 676760200, 676760340, 676760352, 676760414, 676760444,
676760500, 676760532, 676760736, 676760832, 676761088, 676761130, 676761182, 676761186, 676761196, 676761200, 676761238, 676761268, 676761384, 676761400, 676761566, 676761752, 676761794, 676761852, 676761900, 676761982, 676762008, 676762080, 676762140, 676762188, 676762284,
676762298, 676762624, 676762702, 676762752, 676762924, 676762942, 676762952, 676762974, 676763038, 676763040, 676763212, 676763282, 676763312, 676763334, 676763366, 676763380, 676763416, 676763444, 676763486, 676763546, 676763598, 676763680, 676763766, 676763796, 676763824,
676763864, 676763954, 676764066, 676764086, 676764102, 676764136, 676764238, 676764242, 676764366, 676764392, 676764492, 676764514, 676764556, 676764668, 676764672, 676764784, 676764804, 676764806, 676764832, 676764868, 676764894, 676764900, 676764946, 676764958, 676765082,
676765084, 676765114, 676765152, 676765154, 676765256, 676765332, 676765370, 676765426, 676765610, 676765612, 676765714, 676765722, 676765882, 676765886, 676765958, 676765986, 676766028, 676766032, 676766098, 676766164, 676766168, 676766184, 676766274, 676766348, 676766396,
676766420, 676766458, 676766540, 676766588, 676766620, 676766634, 676766696, 676766698, 676766730, 676766732, 676766774, 676766786, 676766830, 676766832, 676766990, 676767022, 676767144, 676767204, 676767206, 676767228, 676767258, 676767296, 676767328, 676767366, 676767390,
676767432, 676767556, 676767570, 676767888, 676767896, 676767968, 676768042, 676768054, 676768152, 676768188, 676768222, 676768328, 676768340, 676768404, 676768436, 676768456, 676768552, 676768628, 676768638, 676768680, 676768682, 676768720, 676768734, 676768982, 676768996,
676769048, 676769056, 676769146, 676769156, 676769204, 676769206, 676769286, 676769630, 676769664, 676769714, 676769802, 676770114, 676770230, 676770262, 676770520, 676770540, 676770580, 676770662, 676770834, 676770836, 676770896, 676770914, 676770930, 676770934, 676770966,
676770980, 676771082, 676771094, 676771182, 676771258, 676771346, 676771480, 676771510, 676771638, 676771644, 676771744, 676771774, 676771808, 676771842, 676771846, 676771870, 676771942, 676772176, 676772262, 676772290, 676772378, 676772488, 676772514, 676772618, 676772634,
676772642, 676772724, 676772778, 676772864, 676772936, 676773086, 676773132, 676773156, 676773174, 676773274, 676773336, 676773346, 676773388, 676773402, 676773522, 676773556, 676773624, 676773706, 676773818, 676773822, 676773974, 676774038, 676774126, 676774214, 676774378,
676774466, 676774470, 676774500, 676774620, 676774666, 676774700, 676774732, 676774748, 676774802, 676774936, 676774942, 676775006, 676775202, 676775248, 676775264, 676775398, 676775476, 676775628, 676775644, 676775702, 676775728, 676775800, 676775810, 676775830, 676775848,
676775868, 676775912, 676776108, 676776134, 676776186, 676776266, 676776292, 676776300, 676776322, 676776378, 676776418, 676776514, 676776522, 676776528, 676776562, 676776564, 676776590, 676776672, 676776704, 676776722, 676776724, 676776742, 676776882, 676776904, 676776922,
676776924, 676776948, 676776966, 676777024, 676777088, 676777108, 676777144, 676777218, 676777326, 676777452, 676777470, 676777528, 676777624, 676777626, 676777638, 676777656, 676777692, 676777698, 676777738, 676777764, 676777850, 676777852, 676777914, 676778026, 676778152,
676778330, 676778386, 676778392, 676778508, 676778510, 676778546, 676778802, 676778820, 676778844, 676778860, 676778866, 676779096, 676779236, 676779342, 676779370, 676779462, 676779480, 676779486, 676779548, 676779560, 676779586, 676779638, 676779644, 676779648, 676779708,
676779748, 676779884, 676779904, 676780024, 676780044, 676780054, 676780106, 676780216, 676780242, 676780292, 676780302, 676780376, 676780392, 676780482, 676780674, 676780676, 676780686, 676780924, 676780934, 676781078, 676781084, 676781118, 676781132, 676781138, 676781144,
676781158, 676781190, 676781464, 676781522, 676781588, 676781658, 676781676, 676781678, 676781844, 676782050, 676782098, 676782162, 676782252, 676782492, 676782544, 676782560, 676782604, 676782734, 676782760, 676782774, 676782848, 676782924, 676782942, 676782950, 676783024,
676783162, 676783220, 676783302, 676783338, 676783456, 676783488, 676783510, 676783520, 676783532, 676783570, 676783680, 676783736, 676783752, 676783842, 676783926, 676783974, 676783988, 676784008, 676784098, 676784102, 676784154, 676784192, 676784210, 676784246, 676784428,
676784528, 676784530, 676784534, 676784552, 676784556, 676784594, 676784764, 676784814, 676784840, 676784862, 676784906, 676784966, 676784982, 676785020, 676785088, 676785136, 676785288, 676785312, 676785346, 676785406, 676785624, 676785780, 676785858, 676785896, 676785914,
676785930, 676786014, 676786016, 676786036, 676786162, 676786228, 676786332, 676786466, 676786558, 676786716, 676786738, 676786740, 676786794, 676786810, 676786854, 676786884, 676787030, 676787100, 676787122, 676787204, 676787274, 676787294, 676787400, 676787488, 676787548,
676787614, 676787638, 676787738, 676787764, 676787800, 676787968, 676787998, 676788148, 676788328, 676788340, 676788388, 676788546, 676788590, 676788594, 676788622, 676788768, 676788872, 676788874, 676788880, 676788888, 676789004, 676789226, 676789238, 676789302, 676789366,
676789368, 676789432, 676789594, 676789616, 676789688, 676789794, 676789814, 676789828, 676790002, 676790006, 676790398, 676790468, 676790508, 676790588, 676790660, 676790686, 676790748, 676790874, 676790894, 676791056, 676791114, 676791128, 676791138, 676791168, 676791188,
676791478, 676791512, 676791530, 676791694, 676791748, 676791754, 676791800, 676791830, 676791984, 676792076, 676792150, 676792198, 676792228, 676792288, 676792492, 676792500, 676792504, 676792518, 676792526, 676792776, 676792784, 676792898, 676792936, 676793026, 676793146,
676793186, 676793206, 676793256, 676793350, 676793448, 676793484, 676793554, 676793566, 676793720, 676793848, 676793858, 676793972, 676794052, 676794100, 676794116, 676794176, 676794180, 676794212, 676794224, 676794248, 676794306, 676794360, 676794378, 676794408, 676794444,
676794460, 676794554, 676794558, 676794608, 676794676, 676794802, 676794928, 676794956, 676794972
